A KEGG organism pathway
Organism: Rhizobium laguerreae (Prokaryotes > Bacteria > Alphaproteobacteria > Rhizobium)
Genes are placed on KEGG's reference pathway by orthology. The organism may not use every step.

Reactions
- Daidzin => Daidzein. Daidzin + H2O <=> Daidzein + beta-D-Glucose (R13051, EC 3.2.1.21). Catalysed by beta-glucosidase: RlegWSM1455_25500; beta-glucosidase: RlegWSM1455_18700.
- Genistin => Genistein. Genistin + H2O <=> Genistein + beta-D-Glucose (R13052, EC 3.2.1.21). Catalysed by beta-glucosidase: RlegWSM1455_25500; beta-glucosidase: RlegWSM1455_18700.
- Rutin => Isoquercitrin. Rutin + H2O <=> Isoquercitrin + beta-L-Rhamnose (R13063, EC 3.2.1.40). Catalysed by alpha-L-rhamnosidase: RlegWSM1455_33125.
- Isoquercitrin => Quercetin. Isoquercitrin + H2O <=> Quercetin + beta-D-Glucose (R13065, EC 3.2.1.21). Catalysed by beta-glucosidase: RlegWSM1455_25500; beta-glucosidase: RlegWSM1455_18700.
- Naringin => Naringenin 7-O-beta-D-glucoside. Naringin + H2O <=> Naringenin 7-O-beta-D-glucoside + beta-L-Rhamnose (R13064, EC 3.2.1.40). Catalysed by alpha-L-rhamnosidase: RlegWSM1455_33125.
- Naringenin 7-O-beta-D-glucoside => Naringenin. Naringenin 7-O-beta-D-glucoside + H2O <=> Naringenin + beta-D-Glucose (R13081, EC 3.2.1.21). Catalysed by beta-glucosidase: RlegWSM1455_25500; beta-glucosidase: RlegWSM1455_18700.

The pathway described above: Degradation of flavonoids - Rhizobium laguerreae
KEGG pathway rlw00946
Class: Metabolism > Biosynthesis of other secondary metabolites
